A KEGG organism pathway
Organism: Enterobacter mori (Prokaryotes > Bacteria > Enterobacteria > Enterobacter)
Projected from a reference pathway through KEGG orthologs, so not all of it need apply to this organism.

[Reaction sequence 1]
1) D-Fructose 6-phosphate => D-Glucosamine 6-phosphate. L-Glutamine + D-Fructose 6-phosphate <=> L-Glutamate + D-Glucosamine 6-phosphate (R00768, EC 2.6.1.16). Catalysed by glutamine---fructose-6-phosphate transaminase (isomerizing): glmS (L6Y89_22275).
2) D-Glucosamine 6-phosphate <=> alpha-D-Glucosamine 1-phosphate. alpha-D-Glucosamine 1-phosphate <=> D-Glucosamine 6-phosphate (R02060, EC 5.4.2.10). Catalysed by phosphoglucosamine mutase: glmM (L6Y89_19495).
3) alpha-D-Glucosamine 1-phosphate => N-Acetyl-alpha-D-glucosamine 1-phosphate. Acetyl-CoA + alpha-D-Glucosamine 1-phosphate <=> CoA + N-Acetyl-alpha-D-glucosamine 1-phosphate (R05332, EC 2.3.1.157). Catalysed by bifunctional UDP-N-acetylglucosamine pyrophosphorylase / glucosamine-1-phosphate N-acetyltransferase: glmU (L6Y89_22270).
4) N-Acetyl-alpha-D-glucosamine 1-phosphate => UDP-N-acetyl-alpha-D-glucosamine. UTP + N-Acetyl-alpha-D-glucosamine 1-phosphate <=> Diphosphate + UDP-N-acetyl-alpha-D-glucosamine (R00416, EC 2.7.7.23). Catalysed by bifunctional UDP-N-acetylglucosamine pyrophosphorylase / glucosamine-1-phosphate N-acetyltransferase: glmU.
5) UDP-N-acetyl-alpha-D-glucosamine => UDP-N-acetyl-3-(1-carboxyvinyl)-D-glucosamine. Phosphoenolpyruvate + UDP-N-acetyl-alpha-D-glucosamine <=> UDP-N-acetyl-3-(1-carboxyvinyl)-D-glucosamine + Orthophosphate (R00660, EC 2.5.1.7). Catalysed by UDP-N-acetylglucosamine 1-carboxyvinyltransferase: murA (L6Y89_19570).
6) UDP-N-acetyl-3-(1-carboxyvinyl)-D-glucosamine => UDP-N-acetylmuramate. UDP-N-acetylmuramate + NAD+ <=> UDP-N-acetyl-3-(1-carboxyvinyl)-D-glucosamine + NADH + H+ (R03191, EC 1.3.1.98). Catalysed by UDP-N-acetylmuramate dehydrogenase: murB (L6Y89_21220). Alternatively: UDP-N-acetylmuramate + NADP+ <=> UDP-N-acetyl-3-(1-carboxyvinyl)-D-glucosamine + NADPH + H+ (R03192, EC 1.3.1.98). Catalysed by UDP-N-acetylmuramate dehydrogenase: murB.

[Reaction sequence 2]
1) alpha-D-Glucose => alpha-D-Glucose 6-phosphate. ATP + alpha-D-Glucose <=> ADP + alpha-D-Glucose 6-phosphate (R01786, EC 2.7.1.2). Catalysed by glucokinase: glk (L6Y89_15490).
2) alpha-D-Glucose 6-phosphate <=> D-Glucose 1-phosphate. D-Glucose 1-phosphate <=> alpha-D-Glucose 6-phosphate (R00959, EC 5.4.2.2). Catalysed by phosphoglucomutase: pgm (L6Y89_06140).
3) D-Glucose 1-phosphate <=> UDP-glucose. UTP + D-Glucose 1-phosphate <=> Diphosphate + UDP-glucose (R00289, EC 2.7.7.9). Catalysed by UTP--glucose-1-phosphate uridylyltransferase: galU (L6Y89_12190), galF (L6Y89_14215).

[Reaction sequence 3]
1) D-Fructose 6-phosphate <=> D-Mannose 6-phosphate. D-Mannose 6-phosphate <=> D-Fructose 6-phosphate (R00772, EC 5.3.1.8). Catalysed by mannose-6-phosphate isomerase: manA (L6Y89_09455).
2) D-Mannose 6-phosphate <=> D-Mannose 1-phosphate (R01818, EC 5.4.2.8). Catalysed by phosphomannomutase: cpsG (L6Y89_14245).
3) D-Mannose 1-phosphate <=> GDP-mannose. GTP + D-Mannose 1-phosphate <=> Diphosphate + GDP-mannose (R00885, EC 2.7.7.13). Catalysed by mannose-1-phosphate guanylyltransferase: cpsB (L6Y89_14250).

[Reaction sequence 4]
1) alpha-D-Galactose => alpha-D-Galactose 1-phosphate. ATP + alpha-D-Galactose <=> ADP + alpha-D-Galactose 1-phosphate (R01092, EC 2.7.1.6). Catalysed by galactokinase: galK (L6Y89_06400).
2) alpha-D-Galactose 1-phosphate <=> UDP-alpha-D-galactose. UDP-glucose + alpha-D-Galactose 1-phosphate <=> D-Glucose 1-phosphate + UDP-alpha-D-galactose (R00955, EC 2.7.7.12). Catalysed by UDPglucose--hexose-1-phosphate uridylyltransferase: galT (L6Y89_06405).

[Reaction sequence 5]
1) UDP-glucose => UDP-glucuronate. UDP-glucose + H2O + 2 NAD+ <=> UDP-glucuronate + 2 NADH + 2 H+ (R00286, EC 1.1.1.22). Catalysed by UDPglucose 6-dehydrogenase: ugd (L6Y89_14160).
2) UDP-glucuronate <=> UDP-D-galacturonate (R01385, EC 5.1.3.6). Catalysed by UDP-glucuronate 4-epimerase: L6Y89_14155.

[Further reactions]
* 1,6-Anhydro-N-acetyl-beta-muramate => N-Acetylmuramic acid 6-phosphate. ATP + 1,6-Anhydro-N-acetyl-beta-muramate + H2O <=> ADP + N-Acetylmuramic acid 6-phosphate (R12755, EC 2.7.1.170). Catalysed by anhydro-N-acetylmuramic acid kinase: anmK (L6Y89_09340).
* N-Acetyl-D-glucosamine => N-Acetyl-D-glucosamine 6-phosphate. ATP + N-Acetyl-D-glucosamine <=> ADP + N-Acetyl-D-glucosamine 6-phosphate (R01201, EC 2.7.1.59). Catalysed by N-acetylglucosamine kinase: nagK (L6Y89_08405).
* UDP-glucose <=> UDP-alpha-D-galactose (R00291, EC 5.1.3.2). Catalysed by UDP-glucose 4-epimerase: galE (L6Y89_06410).
* D-Glucosamine 6-phosphate => D-Fructose 6-phosphate. D-Glucosamine 6-phosphate + H2O <=> D-Fructose 6-phosphate + Ammonia (R00765, EC 3.5.99.6). Catalysed by glucosamine-6-phosphate deaminase: nagB (L6Y89_06085).
* UDP-N-acetyl-alpha-D-glucosamine <=> UDP-N-acetyl-D-mannosamine (R00420, EC 5.1.3.14). Catalysed by UDP-N-acetylglucosamine 2-epimerase (non-hydrolysing): wecB (L6Y89_00655).
* Chitin => N-Acetyl-D-glucosamine. Chitin + H2O <=> N-Acetyl-D-glucosamine + Chitin (R01206, EC 3.2.1.14). Catalysed by chitinase: L6Y89_07130, L6Y89_08595.
* N-Acetyl-D-mannosamine 6-phosphate <=> N-Acetyl-D-glucosamine 6-phosphate. N-Acetyl-D-glucosamine 6-phosphate <=> N-Acetyl-D-mannosamine 6-phosphate (R02087, EC 5.1.3.9). Catalysed by N-acylglucosamine-6-phosphate 2-epimerase: L6Y89_17250.
* N-Acetyl-D-glucosamine 6-phosphate => D-Glucosamine 6-phosphate. N-Acetyl-D-glucosamine 6-phosphate + H2O <=> D-Glucosamine 6-phosphate + Acetate (R02059, EC 3.5.1.25). Catalysed by N-acetylglucosamine-6-phosphate deacetylase: nagA (L6Y89_06080).
* N-Acetyl-D-glucosamine => N-Acetyl-D-glucosamine 6-phosphate. Protein N(pi)-phospho-L-histidine + N-Acetyl-D-glucosamine <=> Protein histidine + N-Acetyl-D-glucosamine 6-phosphate (R05199, EC 2.7.1.193). Catalysed by sugar PTS system EIIA component: crr (L6Y89_15630); N-acetylglucosamine PTS system EIICBA or EIICB component: nagE (L6Y89_06090).
* Chitin => Chitobiose. Chitin + H2O <=> Chitobiose + Chitin (R02334, EC 3.2.1.14). Catalysed by chitinase: L6Y89_07130, L6Y89_08595.
* Chitobiose => N-Acetyl-D-glucosamine. Chitobiose + H2O <=> 2 N-Acetyl-D-glucosamine (R00022, EC 3.2.1.52). Catalysed by beta-N-acetylhexosaminidase: nagZ (L6Y89_08345); hexosaminidase: L6Y89_02405.
* N-Acetylmuramic acid 6-phosphate <=> N-Acetyl-D-glucosamine 6-phosphate. (R)-Lactate + N-Acetyl-D-glucosamine 6-phosphate <=> N-Acetylmuramic acid 6-phosphate + H2O (R08555, EC 4.2.1.126). Catalysed by N-acetylmuramic acid 6-phosphate etherase: L6Y89_13570, murQ (L6Y89_16230).
* N-Acetylmuramate => N-Acetylmuramic acid 6-phosphate. N-Acetylmuramate + Protein N(pi)-phospho-L-histidine <=> N-Acetylmuramic acid 6-phosphate + Protein histidine (R08559, EC 2.7.1.192). Catalysed by sugar PTS system EIIA component: crr.
* alpha-D-Glucose 6-phosphate <=> beta-D-Fructose 6-phosphate (R02740, EC 5.3.1.9). Catalysed by glucose-6-phosphate isomerase: pgi (L6Y89_01265).
* alpha-D-Glucose 6-phosphate <=> D-Fructose 6-phosphate (R13199, EC 5.3.1.9). Catalysed by glucose-6-phosphate isomerase: pgi.
* D-Glucose 1-phosphate <=> ADP-glucose. ATP + D-Glucose 1-phosphate <=> Diphosphate + ADP-glucose (R00948, EC 2.7.7.27). Catalysed by glucose-1-phosphate adenylyltransferase: glgC (L6Y89_20660).
* D-Glucose 1-phosphate => dTDP-glucose. dTTP + D-Glucose 1-phosphate <=> Diphosphate + dTDP-glucose (R02328, EC 2.7.7.24). Catalysed by glucose-1-phosphate thymidylyltransferase: rfbA (L6Y89_14200).
* 1,4-beta-D-Xylan => D-Xylose. D-Xylose + 1,4-beta-D-Xylan <=> 1,4-beta-D-Xylan + H2O (R01433, EC 3.2.1.37). Catalysed by xylan 1,4-beta-xylosidase: L6Y89_02485.
* D-Mannose => D-Mannose 6-phosphate. Protein N(pi)-phospho-L-histidine + D-Mannose <=> Protein histidine + D-Mannose 6-phosphate (R02630, EC 2.7.1.191). Catalysed by mannose PTS system EIIAB component: manX (L6Y89_12820); mannose PTS system EIIC component: manY (L6Y89_12825); mannose PTS system EIID component: L6Y89_12830.
* D-Fructose => D-Fructose 6-phosphate. ATP + D-Fructose <=> ADP + D-Fructose 6-phosphate (R00760, EC 2.7.1.4). Catalysed by fructokinase: mak (L6Y89_04580), L6Y89_11065.
* D-Glucose => alpha-D-Glucose 6-phosphate. Protein N(pi)-phospho-L-histidine + D-Glucose <=> Protein histidine + alpha-D-Glucose 6-phosphate (R02738, EC 2.7.1.199). Catalysed by sugar PTS system EIIA component: crr; glucose PTS system EIICB or EIICBA component: ptsG (L6Y89_08315); maltose/glucose PTS system EIICB component: malX (L6Y89_09440), L6Y89_16070, L6Y89_17255; glucose PTS system EIICBA or EIICB component: L6Y89_05200.
* N-Acetyl-D-galactosamine => N-Acetyl-D-galactosamine 6-phosphate. N-Acetyl-D-galactosamine + Protein N(pi)-phospho-L-histidine <=> N-Acetyl-D-galactosamine 6-phosphate + Protein histidine (R08366, EC 2.7.1.-). Catalysed by N-acetylgalactosamine PTS system EIIA component: L6Y89_19320; N-acetylgalactosamine PTS system EIIB component: agaV (L6Y89_19305); N-acetylgalactosamine PTS system EIIC component: L6Y89_19310; N-acetylgalactosamine PTS system EIID component: L6Y89_19315.
* N-Acetyl-D-galactosamine 6-phosphate => D-Galactosamine 6-phosphate. N-Acetyl-D-galactosamine 6-phosphate + H2O <=> D-Galactosamine 6-phosphate + Acetate (R05168, EC 3.5.1.-). Catalysed by N-acetylgalactosamine-6-phosphate deacetylase: nagA (L6Y89_19325).
* D-Galactosamine => D-Galactosamine 6-phosphate. D-Galactosamine + Protein N(pi)-phospho-L-histidine <=> D-Galactosamine 6-phosphate + Protein histidine (R08367, EC 2.7.1.-). Catalysed by N-acetylgalactosamine PTS system EIIA component: L6Y89_19320.

Name of this pathway: Amino sugar and nucleotide sugar metabolism - Enterobacter mori
KEGG pathway emor00520
Class: Metabolism > Glycan biosynthesis and metabolism

[Modules complete in this genome]
* UDP-Glc biosynthesis, Glc => UDP-Glc (M00549)
* UDP-Gal biosynthesis, Gal => UDP-Gal (M00554)
* UDP-GlcNAc biosynthesis, prokaryotes, Fru-6P => UDP-GlcNAc (M00909)
* UDP-MurNAc biosynthesis, Fru-6P => UDP-MurNAc (M00995)
* UDP-GlcA/GalA biosynthesis, UDP-Glc => UDP-GlcA => UDP-GalA (M00999)
* GDP-Man biosynthesis, Fru-6P => GDP-Man (M01000)
